# Protein biosynthesis > ribosome biogenesis > rRNA biosynthesis > rRNA transcription > rDNA transcriptional regulator (NOF1)

Organism: Brassica napus
Source: MapMan bin assignment (PLAZA 5.0)

Genes assigned to this bin (2):
- A08p30790
- C08p18130

Identifier: 17.1.1.1.2
Parent bin: Protein biosynthesis > ribosome biogenesis > rRNA biosynthesis > rRNA transcription
